Organism: Rattus norvegicus (translated from human by orthology)

Regulation collected from pathway and interaction resources:
1. A0A0G2JSI8 regulates transcription of [this gene product] [HTRIdb; PMID 20610535]
2. Foxp3 regulates transcription of [this gene product] [HTRIdb; PMID 20554955]
3. Binding partners, no direction known: Ewsr1 [HPRD, SPIKE; PMID 16189514, 17145710]; Ppp1ca [HINT, IntAct, Lit-BM-17; PMID 19389623, 22321011, 33961781, 26186194]; Ppp1cc [HINT, Lit-BM-17; PMID 21382349, 23080069, 24366813, 33961781, 26186194]

Target: Cnst
Identifier: A0A8I5ZKG8